Cellular respiration > oxidative phosphorylation > NADH dehydrogenase complex > non-core modules > alpha subcomplex > component NDUFA7/B14.5a
Chenopodium quinoa, MapMan bin assignment (MapMan store resource 546)

Identifier: 2.4.1.4.1.6
Parent bin: Cellular respiration > oxidative phosphorylation > NADH dehydrogenase complex > non-core modules > alpha subcomplex

Genes assigned to this bin (2):
- aur62018194-ra
- aur62038681-ra
